DTTP biosynthesis in Chryseobacterium panacisoli

Class: Pyrimidine metabolism. Proteins placed by automatic annotation (unreviewed entries).

Member: thymidylate synthase (EC 2.1.1.45). Genes: thyA (FW781_06635, A0A5D8ZY02)
  dUMP + (6R)-5,10-methylene-5,6,7,8-tetrahydrofolate = 7,8-dihydrofolate + dTMP [RHEA:12104]
